# Arginine biosynthesis - Duffyella gerundensis
KEGG pathway ege00220
Organism: Duffyella gerundensis (Prokaryotes > Bacteria > Enterobacteria > Duffyella)
The steps and any description are KEGG's general ones. This genome's genes are matched to them by orthology.
Class: Metabolism > Amino acid metabolism

[Ornithine biosynthesis, glutamate => ornithine (module M00028, complete in this genome)]
Step 1: L-Glutamate => N-Acetyl-L-glutamate. Acetyl-CoA + L-Glutamate <=> CoA + N-Acetyl-L-glutamate (R00259, EC 2.3.1.1). Catalysed by amino-acid N-acetyltransferase: argA (EM595_2848).
Step 2: N-Acetyl-L-glutamate => N-Acetyl-L-glutamate 5-phosphate. ATP + N-Acetyl-L-glutamate <=> ADP + N-Acetyl-L-glutamate 5-phosphate (R02649, EC 2.7.2.8). Catalysed by acetylglutamate kinase: argB (EM595_0125).
Step 3: N-Acetyl-L-glutamate 5-phosphate => N-Acetyl-L-glutamate 5-semialdehyde. N-Acetyl-L-glutamate 5-semialdehyde + Orthophosphate + NADP+ <=> N-Acetyl-L-glutamate 5-phosphate + NADPH + H+ (R03443, EC 1.2.1.38). Catalysed by N-acetyl-gamma-glutamyl-phosphate reductase: argC (EM595_0124).
Step 4: N-Acetyl-L-glutamate 5-semialdehyde => N-Acetylornithine. N-Acetylornithine + 2-Oxoglutarate <=> N-Acetyl-L-glutamate 5-semialdehyde + L-Glutamate (R02283, EC 2.6.1.11). Catalysed by acetylornithine/N-succinyldiaminopimelate aminotransferase: argD (EM595_0339).
Step 5: N-Acetylornithine => L-Ornithine. N-Acetylornithine + H2O <=> Acetate + L-Ornithine (R00669, EC 3.5.1.16). Catalysed by acetylornithine deacetylase: argE (EM595_0123), EM595_p0329.

[Arginine biosynthesis, ornithine => arginine (module M00844, complete in this genome)]
Step 1: Carbamoyl phosphate + L-Ornithine => L-Citrulline. Carbamoyl phosphate + L-Ornithine <=> Orthophosphate + L-Citrulline (R01398, EC 2.1.3.3). Catalysed by ornithine carbamoyltransferase: argI (EM595_0576).
Step 2: L-Citrulline + L-Aspartate => N-(L-Arginino)succinate. ATP + L-Citrulline + L-Aspartate <=> AMP + Diphosphate + N-(L-Arginino)succinate (R01954, EC 6.3.4.5). Catalysed by argininosuccinate synthase: argG (EM595_0126).
Step 3: N-(L-Arginino)succinate => L-Arginine + Fumarate. N-(L-Arginino)succinate <=> Fumarate + L-Arginine (R01086, EC 4.3.2.1). Catalysed by argininosuccinate lyase: argH (EM595_0127).

[Ornithine-ammonia cycle (module M00978, partly present)]
Step 1: Ammonia => L-Glutamine. ATP + L-Glutamate + Ammonia <=> ADP + Orthophosphate + L-Glutamine (R00253, EC 6.3.1.2). Catalysed by glutamine synthetase: glnA (EM595_0032).
Step 2: L-Glutamine => Carbamoyl phosphate. 2 ATP + L-Glutamine + HCO3- + H2O <=> 2 ADP + Orthophosphate + L-Glutamate + Carbamoyl phosphate (R00575, EC 6.3.5.5). Catalysed by carbamoyl-phosphate synthase large subunit: carB (EM595_0688); carbamoyl-phosphate synthase small subunit: carA (EM595_0687).
Step 3: Carbamoyl phosphate => L-Citrulline. Reaction R01398 (argI), as in step 1 of module M00844.
Step 4: L-Citrulline => N-(L-Arginino)succinate. Reaction R01954 (argG), as in step 2 of module M00844.
Step 5: N-(L-Arginino)succinate => L-Arginine. Reaction R01086 (argH), as in step 3 of module M00844.
Step 6: L-Arginine => CO2 + Ammonia. Reaction R13308. No gene is listed for this step.

[Further reactions]
  N-Acetyl-L-citrulline => L-Citrulline. N-Acetyl-L-citrulline + H2O <=> Acetate + L-Citrulline (R09107, EC 3.5.1.16). Catalysed by acetylornithine deacetylase: argE, EM595_p0329.
  L-Glutamine => Ammonia. L-Glutamine + H2O <=> L-Glutamate + Ammonia (R00256, EC 3.5.1.2, 6.3.5.5). Catalysed by glutaminase: glsA (EM595_1201); carbamoyl-phosphate synthase large subunit: carB; carbamoyl-phosphate synthase small subunit: carA.
  Urea <=> Urea-1-carboxylate. ATP + Urea + HCO3- <=> ADP + Orthophosphate + Urea-1-carboxylate (R00774, EC 6.3.4.6). Catalysed by urea/guanidine carboxylase: DUR1 (EM595_0656).
  Urea-1-carboxylate => CO2. Urea-1-carboxylate + H2O <=> 2 CO2 + 2 Ammonia (R00005, EC 3.5.1.54). Catalysed by allophanate hydrolase: atzF (EM595_0657).
  2-Oxoglutarate => L-Glutamate. L-Alanine + 2-Oxoglutarate <=> Pyruvate + L-Glutamate (R00258, EC 2.6.1.2). Catalysed by alanine-synthesizing transaminase: alaA (EM595_2511).
  2-Oxoglutarate => L-Glutamate. L-Aspartate + 2-Oxoglutarate <=> Oxaloacetate + L-Glutamate (R00355, EC 2.6.1.1). Catalysed by aspartate aminotransferase: aspC (EM595_1307).

[Compounds on the reference map, across all species]
CO2; Ammonia; L-Glutamate; 2-Oxoglutarate; L-Aspartate; L-Arginine; L-Glutamine; L-Ornithine; Urea; Fumarate; Carbamoyl phosphate; L-Citrulline; N-Acetylornithine; N-Acetyl-L-glutamate; Urea-1-carboxylate; N-Acetyl-L-glutamate 5-semialdehyde; N-(L-Arginino)succinate; N-Acetyl-L-glutamate 5-phosphate; N-Acetyl-L-citrulline; LysW-L-glutamate; LysW-L-glutamyl 5-phosphate; LysW-L-glutamate 5-semialdehyde; LysW-L-ornithine

[Modules complete in this genome]
  Ornithine biosynthesis, glutamate => ornithine (M00028)
  Arginine biosynthesis, ornithine => arginine (M00844)

[Related pathways]
  Citrate cycle (TCA cycle); Pyrimidine metabolism; Alanine, aspartate and glutamate metabolism; Arginine and proline metabolism; D-Amino acid metabolism; Nitrogen metabolism
